Phosphatidylglycerol biosynthesis in Sulfurovum lithotrophicum

Class: Phospholipid metabolism. Proteins placed by automatic annotation (unreviewed entries).

Other members. Genes: YH65_08560 (A0A7U4M212)
